Organism: Selaginella moellendorffii
Source: MapMan bin assignment (PLAZA 5.0)

Genes assigned to this bin (1):
- SMO367G1219

MapMan bin: Protein modification > glycosylation > N-linked glycosylation > complex N-glycan maturation > alpha-1,3-fucosyltransferase
Identifier: 18.1.1.6.8
Parent bin: Protein modification > glycosylation > N-linked glycosylation > complex N-glycan maturation
